Organism: Dioscorea dumetorum
Source: MapMan bin assignment (PLAZA 5.0)

Genes assigned to this bin (9):
DDU256G0766, DDU153G0018, DDU550G0620, DDU479G0110, DDU815G0030, DDU102G0071, DDU151G0006, DDU526G0116, DDU743G0022

MapMan bin: Protein modification > phosphorylation > protein serine/threonine phosphatase superfamily > PPM/PP2C Mn/Mg-dependent phosphatase families > clade C phosphatase
Identifier: 18.4.25.2.3
Parent bin: Protein modification > phosphorylation > protein serine/threonine phosphatase superfamily > PPM/PP2C Mn/Mg-dependent phosphatase families
